A KEGG organism pathway
Organism: Poseidonibacter parvus (Prokaryotes > Bacteria > Campylobacterota > Poseidonibacter)
Projected from a reference pathway through KEGG orthologs, so not all of it need apply to this organism.

Reaction sequence 1:
1. Pyruvate => (S)-2-Acetolactate. (S)-2-Acetolactate + CO2 <=> 2 Pyruvate (R00226, EC 2.2.1.6). Catalysed by acetolactate synthase I/II/III large subunit: LPB137_13775, LPB137_07535; acetolactate synthase I/III small subunit: LPB137_07530.
2. (S)-2-Acetolactate <=> 3-Hydroxy-3-methyl-2-oxobutanoic acid (R05071, EC 1.1.1.86). Catalysed by ketol-acid reductoisomerase: LPB137_12490.
3. 3-Hydroxy-3-methyl-2-oxobutanoic acid <=> (R)-2,3-Dihydroxy-3-methylbutanoate. (R)-2,3-Dihydroxy-3-methylbutanoate + NADP+ <=> 3-Hydroxy-3-methyl-2-oxobutanoic acid + NADPH + H+ (R04440, EC 1.1.1.86). Catalysed by ketol-acid reductoisomerase: LPB137_12490.
Alternative to steps 2-3: (S)-2-Acetolactate => (R)-2,3-Dihydroxy-3-methylbutanoate. (R)-2,3-Dihydroxy-3-methylbutanoate + NADP+ <=> (S)-2-Acetolactate + NADPH + H+ (R04439, EC 1.1.1.86). Catalysed by ketol-acid reductoisomerase: LPB137_12490.
4. (R)-2,3-Dihydroxy-3-methylbutanoate => 3-Methyl-2-oxobutanoic acid. (R)-2,3-Dihydroxy-3-methylbutanoate <=> 3-Methyl-2-oxobutanoic acid + H2O (R04441, EC 4.2.1.9). Catalysed by dihydroxy-acid dehydratase: LPB137_13055.
5. 3-Methyl-2-oxobutanoic acid => L-Valine. L-Valine + 2-Oxoglutarate <=> 3-Methyl-2-oxobutanoic acid + L-Glutamate (R01214, EC 2.6.1.42). Catalysed by branched-chain amino acid aminotransferase: LPB137_00840.
6. New starting compound: 2-Oxobutanoate => (S)-2-Aceto-2-hydroxybutanoate. Pyruvate + 2-Oxobutanoate <=> (S)-2-Aceto-2-hydroxybutanoate + CO2 (R08648, EC 2.2.1.6). Catalysed by acetolactate synthase I/II/III large subunit: LPB137_13775, LPB137_07535; acetolactate synthase I/III small subunit: LPB137_07530.
7. (S)-2-Aceto-2-hydroxybutanoate <=> (R)-3-Hydroxy-3-methyl-2-oxopentanoate (R05069, EC 1.1.1.86). Catalysed by ketol-acid reductoisomerase: LPB137_12490.
8. (R)-3-Hydroxy-3-methyl-2-oxopentanoate <=> (R)-2,3-Dihydroxy-3-methylpentanoate. (R)-2,3-Dihydroxy-3-methylpentanoate + NADP+ <=> (R)-3-Hydroxy-3-methyl-2-oxopentanoate + NADPH + H+ (R05068, EC 1.1.1.86). Catalysed by ketol-acid reductoisomerase: LPB137_12490.
9. (R)-2,3-Dihydroxy-3-methylpentanoate => (S)-3-Methyl-2-oxopentanoic acid. (R)-2,3-Dihydroxy-3-methylpentanoate <=> (S)-3-Methyl-2-oxopentanoic acid + H2O (R05070, EC 4.2.1.9). Catalysed by dihydroxy-acid dehydratase: LPB137_13055.
10. (S)-3-Methyl-2-oxopentanoic acid => L-Isoleucine. L-Isoleucine + 2-Oxoglutarate <=> (S)-3-Methyl-2-oxopentanoic acid + L-Glutamate (R02199, EC 2.6.1.42). Catalysed by branched-chain amino acid aminotransferase: LPB137_00840.

Reaction sequence 2:
1. 3-Methyl-2-oxobutanoic acid + Acetyl-CoA => alpha-Isopropylmalate. alpha-Isopropylmalate + CoA <=> Acetyl-CoA + 3-Methyl-2-oxobutanoic acid + H2O (R01213, EC 2.3.3.13). Catalysed by 2-isopropylmalate synthase: LPB137_03160.
2. alpha-Isopropylmalate <=> (2R,3S)-3-Isopropylmalate. alpha-Isopropylmalate <=> 2-Isopropylmaleate + H2O (R03968, EC 4.2.1.33). Catalysed by 3-isopropylmalate/(R)-2-methylmalate dehydratase large subunit: LPB137_01115; 3-isopropylmalate/(R)-2-methylmalate dehydratase small subunit: LPB137_06510. Then: (2R,3S)-3-Isopropylmalate <=> 2-Isopropylmaleate + H2O (R04001, EC 4.2.1.33). Catalysed by 3-isopropylmalate/(R)-2-methylmalate dehydratase large subunit: LPB137_01115; 3-isopropylmalate/(R)-2-methylmalate dehydratase small subunit: LPB137_06510.
3. (2R,3S)-3-Isopropylmalate => 4-Methyl-2-oxopentanoate. (2R,3S)-3-Isopropylmalate + NAD+ <=> (2S)-2-Isopropyl-3-oxosuccinate + NADH + H+ (R04426, EC 1.1.1.85). Catalysed by 3-isopropylmalate dehydrogenase: LPB137_06515. Then: 4-Methyl-2-oxopentanoate + CO2 <=> (2S)-2-Isopropyl-3-oxosuccinate (R01652). Non-enzymatic.

Reaction sequence 3 (genes listed for only part of it):
1. Pyruvate => (R)-2-Methylmalate. Reaction R07399. No gene is listed for this step.
2. (R)-2-Methylmalate => 2-Methylmaleate. (R)-2-Methylmalate <=> 2-Methylmaleate + H2O (R03896, EC 4.2.1.35). Catalysed by 3-isopropylmalate/(R)-2-methylmalate dehydratase large subunit: LPB137_01115; 3-isopropylmalate/(R)-2-methylmalate dehydratase small subunit: LPB137_06510.
3. 2-Methylmaleate => D-erythro-3-Methylmalate. 2-Methylmaleate + H2O <=> D-erythro-3-Methylmalate (R03898, EC 4.2.1.35). Catalysed by 3-isopropylmalate/(R)-2-methylmalate dehydratase large subunit: LPB137_01115; 3-isopropylmalate/(R)-2-methylmalate dehydratase small subunit: LPB137_06510.
4. D-erythro-3-Methylmalate => 2-Oxobutanoate. 2-Oxobutanoate + CO2 + NADH + H+ <=> D-erythro-3-Methylmalate + NAD+ (R00994, EC 1.1.1.85). Catalysed by 3-isopropylmalate dehydrogenase: LPB137_06515.

Further reactions:
L-Threonine => 2-Oxobutanoate. L-Threonine <=> 2-Oxobutanoate + Ammonia (R00996, EC 4.3.1.19). Catalysed by threonine dehydratase: LPB137_02060.
L-Leucine <=> 4-Methyl-2-oxopentanoate. L-Leucine + 2-Oxoglutarate <=> 4-Methyl-2-oxopentanoate + L-Glutamate (R01090, EC 2.6.1.42). Catalysed by branched-chain amino acid aminotransferase: LPB137_00840.

Name of this pathway: Valine, leucine and isoleucine biosynthesis - Poseidonibacter parvus
KEGG pathway alp00290
Class: Metabolism > Amino acid metabolism

Modules complete in this genome:
Valine/isoleucine biosynthesis, pyruvate => valine / 2-oxobutanoate => isoleucine (M00019)
Isoleucine biosynthesis, threonine => 2-oxobutanoate => isoleucine (M00570)
Leucine biosynthesis, 2-oxoisovalerate => 2-oxoisocaproate (M00432)
